Ectoine biosynthesis in Halobacillus alkaliphilus

Class: Amine and polyamine biosynthesis. Proteins placed by automatic annotation (unreviewed entries).

Sub-pathway: L-ectoine from L-aspartate 4-semialdehyde
Step 1 of 3: diaminobutyrate--2-oxoglutarate transaminase (EC 2.6.1.76). Genes: SAMN05216353_10945 (A0A1I2LL05), SAMN05216353_12556 (A0A1I2PHY0)
  L-2,4-diaminobutanoate + 2-oxoglutarate = L-aspartate 4-semialdehyde + L-glutamate [RHEA:11160]
Step 2 of 3: diaminobutyrate acetyltransferase (EC 2.3.1.178). Genes: ectA (SAMN05216353_10946, A0A1I2LKY4)
  L-2,4-diaminobutanoate + acetyl-CoA = (2S)-4-acetamido-2-aminobutanoate + CoA + H(+) [RHEA:16901]
Step 3 of 3: ectoine synthase (EC 4.2.1.108). Genes: ectC (SAMN05216353_10944, A0A1I2LKN9)
  (2S)-4-acetamido-2-aminobutanoate = L-ectoine + H2O [RHEA:17281]
